Lysine metabolism in Helicobacter pylori 26695 1MET
Subsystem of AGORA2 Helicobacter pylori 26695 1MET, a genome-scale metabolic model of Helicobacter pylori 26695 1MET, version 2.01. It holds 10 reactions and 6 genes.
Reactions are grouped by the subsystem they have in other AGORA2 strains.

1. 5-Aminopentanamide amidohydrolase (APENTAMAH), EC 3.5.1.30
   5-Aminopentanamide + H2O -> 5-Aminopentanoate + Ammonium  (cytoplasm)
   Genes: Helicobacter_pylori_26695_1MET__.RAST.CDS.322

2. dihydrodipicolinate synthase (DHDPS), EC 4.3.3.7
   L-Aspartate 4-semialdehyde + Pyruvate -> 2,3-Dihydrodipicolinate + 2 H2O + H+  (cytoplasm)

3. Dihydrodipicolinate reductase (NADPH), reversible (DHDPRyr), EC 1.3.1.26
   2,3-Dihydrodipicolinate + H+ + NADPH <-> NADP+ + 2,3,4,5-Tetrahydrodipicolinate  (cytoplasm)

4. 2,3,4,5-Tetrahydrodipicolinate conversion to L-2-Amino-6-oxopimelate (spontaneous) (L2A6OD2s)
   H2O + H+ + 2,3,4,5-Tetrahydrodipicolinate -> L-2-Amino-6-oxopimelate  (cytoplasm)

5. L-2-Amino-6-oxopimelate conversion to 2,3,4,5-Tetrahydrodipicolinate (spontaneous) (L2A6ODs)
   L-2-Amino-6-oxopimelate -> H2O + H+ + 2,3,4,5-Tetrahydrodipicolinate  (cytoplasm)

6. tetrahydrodipicolinate succinylase (THDPS), EC 2.3.1.117
   H2O + Succinyl-CoA + 2,3,4,5-Tetrahydrodipicolinate -> CoA + N-Succinyl-2-L-amino-6-oxoheptanedioate  (cytoplasm)
   Genes: Helicobacter_pylori_26695_1MET__.RAST.CDS.663

7. succinyl-diaminopimelate desuccinylase (SDPDS), EC 3.5.1.18
   H2O + N-Succinyl-LL-2,6-diaminoheptanedioate -> LL-2,6-Diaminoheptanedioate + Succinate  (cytoplasm)
   Genes: Helicobacter_pylori_26695_1MET__.RAST.CDS.224

8. diaminopimelate epimerase (DAPE), EC 5.1.1.7
   LL-2,6-Diaminoheptanedioate <-> meso-2,6-Diaminoheptanedioate  (cytoplasm)
   Genes: Helicobacter_pylori_26695_1MET__.RAST.CDS.599

9. diaminopimelate decarboxylase (DAPDC), EC 4.1.1.20
   meso-2,6-Diaminoheptanedioate + H+ -> CO2 + L-lysine  (cytoplasm)
   Genes: Helicobacter_pylori_26695_1MET__.RAST.CDS.303

10. lysine decarboxylase (LYSDC), EC 4.1.1.18
   H+ + L-lysine -> 1,5-Diaminopentane + CO2  (cytoplasm)
   Genes: Helicobacter_pylori_26695_1MET__.RAST.CDS.439

Genes: Helicobacter_pylori_26695_1MET__.RAST.CDS.322, Helicobacter_pylori_26695_1MET__.RAST.CDS.303, Helicobacter_pylori_26695_1MET__.RAST.CDS.599, Helicobacter_pylori_26695_1MET__.RAST.CDS.439, Helicobacter_pylori_26695_1MET__.RAST.CDS.224, Helicobacter_pylori_26695_1MET__.RAST.CDS.663